Lipoprotein biosynthesis (N-acyl transfer) in Vreelandella populi

Class: Protein modification. Proteins placed by automatic annotation (unreviewed entries).

Member: apolipoprotein N-acyltransferase (EC 2.3.1.269). Genes: lnt (ELY37_18920, A0A3S0YKB4)
  N-terminal S-1,2-diacyl-sn-glyceryl-L-cysteinyl-[lipoprotein] + a glycerophospholipid = N-acyl-S-1,2-diacyl-sn-glyceryl-L-cysteinyl-[lipoprotein] + a 2-acyl-sn-glycero-3-phospholipid + H(+) [RHEA:48228]
